IMP biosynthesis via de novo pathway in Microbotryum lychnidis-dioicae p1A1 Lamole

Class: Purine metabolism. Proteins placed by automatic annotation (unreviewed entries).

Sub-pathway: 5-amino-1-(5-phospho-D-ribosyl)imidazole from N(2)-formyl-N(1)-(5-phospho-D-ribosyl)glycinamide
Step 1 of 2: phosphoribosylformylglycinamidine synthase (EC 6.3.5.3). Genes: MVLG_04703 (U5HC13)
  N(2)-formyl-N(1)-(5-phospho-beta-D-ribosyl)glycinamide + L-glutamine + ATP + H2O = 2-formamido-N(1)-(5-O-phospho-beta-D-ribosyl)acetamidine + L-glutamate + ADP + phosphate + H(+) [RHEA:17129]
Step 2 of 2: phosphoribosylformylglycinamidine cyclo-ligase (EC 6.3.3.1); phosphoribosylamine--glycine ligase (EC 6.3.4.13). Genes: MVLG_00742 (U5GZZ9)
  2-formamido-N(1)-(5-O-phospho-beta-D-ribosyl)acetamidine + ATP = 5-amino-1-(5-phospho-beta-D-ribosyl)imidazole + ADP + phosphate + H(+) [RHEA:23032]
  5-phospho-beta-D-ribosylamine + glycine + ATP = N(1)-(5-phospho-beta-D-ribosyl)glycinamide + ADP + phosphate + H(+) [RHEA:17453]

Sub-pathway: 5-amino-1-(5-phospho-D-ribosyl)imidazole-4-carboxylate from 5-amino-1-(5-phospho-D-ribosyl)imidazole (carboxylase route)
Step 1 of 1: phosphoribosylaminoimidazole carboxylase (EC 4.1.1.21). Genes: MVLG_06203 (U5HGJ7)
  5-amino-1-(5-phospho-D-ribosyl)imidazole-4-carboxylate + H(+) = 5-amino-1-(5-phospho-beta-D-ribosyl)imidazole + CO2 [RHEA:10792]

Sub-pathway: 5-amino-1-(5-phospho-D-ribosyl)imidazole-4-carboxamide from 5-amino-1-(5-phospho-D-ribosyl)imidazole-4-carboxylate
Step 2 of 2: adenylosuccinate lyase (EC 4.3.2.2). Genes: MVLG_02391 (U5H511)
  (2S)-2-[5-amino-1-(5-phospho-beta-D-ribosyl)imidazole-4-carboxamido]succinate = 5-amino-1-(5-phospho-beta-D-ribosyl)imidazole-4-carboxamide + fumarate [RHEA:23920]
  N(6)-(1,2-dicarboxyethyl)-AMP = fumarate + AMP [RHEA:16853]

Not placed at a step:
Other members. Genes: MVLG_00080 (U5GY05), MVLG_05787 (U5HFA8), MVLG_06635 (U5HHW4)
